Glycolysis in Brevibacillus nitrificans

Class: Carbohydrate degradation. Proteins placed by automatic annotation (unreviewed entries).

Sub-pathway: D-glyceraldehyde 3-phosphate and glycerone phosphate from D-glucose
Step 2 of 4: glucose-6-phosphate isomerase (EC 5.3.1.9). Genes: pgi (EDM59_18730, A0A3M8D4P4)
  alpha-D-glucose 6-phosphate = beta-D-fructose 6-phosphate [RHEA:11816]
Step 3 of 4: 6-phosphofructokinase (EC 2.7.1.11). Genes: pfkA (EDM59_15050, A0A3M8D844)
  beta-D-fructose 6-phosphate + ATP = beta-D-fructose 1,6-bisphosphate + ADP + H(+) [RHEA:16109]

Sub-pathway: D-glyceraldehyde 3-phosphate from glycerone phosphate
Step 1 of 1: triose-phosphate isomerase (EC 5.3.1.1). Genes: tpiA (EDM59_30030, A0A3M8CQM5)
  D-glyceraldehyde 3-phosphate = dihydroxyacetone phosphate [RHEA:18585]

Sub-pathway: pyruvate from D-glyceraldehyde 3-phosphate
Step 2 of 5: phosphoglycerate kinase (EC 2.7.2.3). Genes: pgk (EDM59_30025, A0A3M8CRM3)
  (2R)-3-phosphoglycerate + ATP = (2R)-3-phospho-glyceroyl phosphate + ADP [RHEA:14801]
Step 3 of 5: phosphoglycerate mutase (2,3-diphosphoglycerate-dependent) (EC 5.4.2.11); phosphoglycerate mutase (2,3-diphosphoglycerate-independent) (EC 5.4.2.12). Genes: gpmI (EDM59_30035, A0A3M8CQX7)
  (2R)-2-phosphoglycerate = (2R)-3-phosphoglycerate [RHEA:15901]
Step 4 of 5: phosphopyruvate hydratase (EC 4.2.1.11). Genes: eno (EDM59_30040, A0A3M8CQW7)
  (2R)-2-phosphoglycerate = phosphoenolpyruvate + H2O [RHEA:10164]
Step 5 of 5: pyruvate kinase (EC 2.7.1.40). Genes: pyk (EDM59_15055, A0A3M8D6Y7)
  pyruvate + ATP = phosphoenolpyruvate + ADP + H(+) [RHEA:18157]
